Reproductive structure development

Organism: Fragaria vesca
Source: Plant Reactome R-FVE-9031669; GO: reproductive structure development (GO:0048608)

Inferred computationally, by protein orthology, from the curated rice pathway; names of forms and residue numbers follow that pathway's proteins.

Parent pathway: Growth and developmental processes
Sub-pathways:
- Reproductive meristem phase change
- Flower development
- Inflorescence development
- Anther and pollen development
- Seed development

Genes (sub-pathways included) (128): mrna00469.1-v1.0-hybrid, mrna00744.1-v1.0-hybrid, mrna01336.1-v1.0-hybrid, mrna01338.1-v1.0-hybrid, mrna01376.1-v1.0-hybrid, mrna01379.1-v1.0-hybrid, mrna01549.1-v1.0-hybrid, mrna01870.1-v1.0-hybrid, mrna02239.1-v1.0-hybrid, mrna02553.1-v1.0-hybrid, mrna02620.1-v1.0-hybrid, mrna02672.1-v1.0-hybrid, mrna03025.1-v1.0-hybrid, mrna04172.1-v1.0-hybrid, mrna04228.1-v1.0-hybrid, mrna04397.1-v1.0-hybrid, mrna04452.1-v1.0-hybrid, mrna04562.1-v1.0-hybrid, mrna04563.1-v1.0-hybrid, mrna04565.1-v1.0-hybrid, mrna05180.1-v1.0-hybrid, mrna05555.1-v1.0-hybrid, mrna05636.1-v1.0-hybrid, mrna05727.1-v1.0-hybrid, mrna05910.1-v1.0-hybrid, mrna06295.1-v1.0-hybrid, mrna06434.1-v1.0-hybrid, mrna07071.1-v1.0-hybrid, mrna07653.1-v1.0-hybrid, mrna07857.1-v1.0-hybrid, mrna07878.1-v1.0-hybrid, mrna08336.1-v1.0-hybrid, mrna08492.1-v1.0-hybrid, mrna08625.1-v1.0-hybrid, mrna09007.1-v1.0-hybrid, mrna09148.1-v1.0-hybrid, mrna09384.1-v1.0-hybrid, mrna09578.1-v1.0-hybrid, mrna09733.1-v1.0-hybrid, mrna09744.1-v1.0-hybrid, mrna09913.1-v1.0-hybrid, mrna10964.1-v1.0-hybrid, mrna11268.1-v1.0-hybrid, mrna11588.1-v1.0-hybrid, mrna11591.1-v1.0-hybrid, mrna11592.1-v1.0-hybrid, mrna11595.1-v1.0-hybrid, mrna11597.1-v1.0-hybrid, mrna11861.1-v1.0-hybrid, mrna12022.1-v1.0-hybrid, mrna12066.1-v1.0-hybrid, mrna12224.1-v1.0-hybrid, mrna12312.1-v1.0-hybrid, mrna12314.1-v1.0-hybrid, mrna12598.1-v1.0-hybrid, mrna12887.1-v1.0-hybrid, mrna12917.1-v1.0-hybrid, mrna13302.1-v1.0-hybrid, mrna13359.1-v1.0-hybrid, mrna14981.1-v1.0-hybrid, mrna15105.1-v1.0-hybrid, mrna15178.1-v1.0-hybrid, mrna15525.1-v1.0-hybrid, mrna15918.1-v1.0-hybrid, mrna15974.1-v1.0-hybrid, mrna16128.1-v1.0-hybrid, mrna16285.1-v1.0-hybrid, mrna16571.1-v1.0-hybrid, mrna16600.1-v1.0-hybrid, mrna16844.1-v1.0-hybrid, mrna17222.1-v1.0-hybrid, mrna17448.1-v1.0-hybrid, mrna18067.1-v1.0-hybrid, mrna18510.1-v1.0-hybrid, mrna18627.1-v1.0-hybrid, mrna18798.1-v1.0-hybrid, mrna19428.1-v1.0-hybrid, mrna19625.1-v1.0-hybrid, mrna20073.1-v1.0-hybrid, mrna20365.1-v1.0-hybrid, mrna20444.1-v1.0-hybrid, mrna20486.1-v1.0-hybrid, mrna21535.1-v1.0-hybrid, mrna22060.1-v1.0-hybrid, mrna22061.1-v1.0-hybrid, mrna22063.1-v1.0-hybrid, mrna22075.1-v1.0-hybrid, mrna22532.1-v1.0-hybrid, mrna22660.1-v1.0-hybrid, mrna22728.1-v1.0-hybrid, mrna22779.1-v1.0-hybrid, mrna23104.1-v1.0-hybrid, mrna23161.1-v1.0-hybrid, mrna23280.1-v1.0-hybrid, mrna24265.1-v1.0-hybrid, mrna24494.1-v1.0-hybrid, mrna24794.1-v1.0-hybrid, mrna24852.1-v1.0-hybrid, mrna24947.1-v1.0-hybrid, mrna25070.1-v1.0-hybrid, mrna25618.1-v1.0-hybrid, mrna25723.1-v1.0-hybrid, mrna25817.1-v1.0-hybrid, mrna25979.1-v1.0-hybrid, mrna26053.1-v1.0-hybrid, mrna26117.1-v1.0-hybrid, mrna26118.1-v1.0-hybrid, mrna26119.1-v1.0-hybrid, mrna26364.1-v1.0-hybrid, mrna26429.1-v1.0-hybrid, mrna27383.1-v1.0-hybrid, mrna27581.1-v1.0-hybrid, mrna27891.1-v1.0-hybrid, mrna28785.1-v1.0-hybrid, mrna29255.1-v1.0-hybrid, mrna29525.1-v1.0-hybrid, mrna29771.1-v1.0-hybrid, mrna29870.1-v1.0-hybrid, mrna30232.1-v1.0-hybrid, mrna30233.1-v1.0-hybrid, mrna30394.1-v1.0-hybrid, mrna30547.1-v1.0-hybrid, mrna30641.1-v1.0-hybrid, mrna31093.1-v1.0-hybrid, mrna31097.1-v1.0-hybrid, mrna31541.1-v1.0-hybrid, mrna32389.1-v1.0-hybrid, mrna32419.1-v1.0-hybrid